One subsystem of Minicystis-rosea (paromita98/RECONSTRUCTION-OF-GENOME-SCALE-METABOLIC-MODEL), a genome-scale metabolic model of Minicystis rosea: 13 reactions and 2 genes.

1. glycerol-3-phosphate dehydrogenase (menaquinone 7), EC 1.1.5.3
   Glycerol-3-phosphate + Menaquinone 7 -> Glycerone-phosphate + mql7  (cytosol)

2. sn-glycerol 3-phosphate:ubiquinone-8 oxidoreductase, EC 1.1.5.3
   Glycerol-3-phosphate + Ubiquinone-8 -> Glycerone-phosphate + Ubiquinol-8  (cytosol)

3. glycerol-3-phosphate dehydrogenase (methylmenaquinone 7), EC 1.1.5.3
   Glycerol-3-phosphate + methylmenaquinone 7 -> Glycerone-phosphate + methymenaquinol 7  (cytosol)

4. sn-glycerol 3-phosphate:ubiquinone oxidoreductase, EC 1.1.5.3
   Glycerol-3-phosphate + Q -> Glycerone-phosphate + QH2  (cytosol)

5. sn-glycerol 3-phosphate:quinone oxidoreductase, EC 1.1.5.3
   Glycerol-3-phosphate + Chinone -> Glycerone-phosphate + Quinol  (cytosol)

6. fumarate reductase, EC 1.3.5.1
   Fumarate + Menaquinol 8 -> Succinate + Menaquinone 8  (cytosol)
   Genes: NZ_CP016211_1_10595290_10594667 or NZ_CP016211_1_7375714_7374044

7. fumarate reductase complex (i.e. FRD, involved in anaerobic respiration, repressed in aerobic respiration), EC 1.3.5.1
   Succinate + Ubiquinone-8 -> Fumarate + Ubiquinol-8  (cytosol)
   Genes: NZ_CP016211_1_10595290_10594667 or NZ_CP016211_1_7375714_7374044

8. fumarate reductase, EC 1.3.5.1
   Fumarate + 2-Demethylmenaquinol 8 -> Succinate + 2-Demethylmenaquinone 8  (cytosol)
   Genes: NZ_CP016211_1_10595290_10594667 or NZ_CP016211_1_7375714_7374044

9. Succinic dehydrogenase, EC 1.3.5.1
   Succinate + Ubiquinone-6 -> Fumarate + Ubiquinol-6  (cytosol)
   Genes: NZ_CP016211_1_10595290_10594667 or NZ_CP016211_1_7375714_7374044

10. succinate dehydrogenase (menaquinol 7:0 proton), EC 1.3.5.1
   Fumarate [cytosol] + mql7 [extracellular space] <-> Succinate [cytosol] + Menaquinone 7 [extracellular space]
   Genes: NZ_CP016211_1_10595290_10594667 or NZ_CP016211_1_7375714_7374044

11. succinate dehydrogenase (methylmenaquinol 7: 0proton), EC 1.3.5.1
   Fumarate [cytosol] + methymenaquinol 7 [extracellular space] -> Succinate [cytosol] + methylmenaquinone 7 [extracellular space]
   Genes: NZ_CP016211_1_10595290_10594667 or NZ_CP016211_1_7375714_7374044

12. anaerobic glycerol-3-phosphate dehydrogenase, EC 1.1.5.3
   Glycerol-3-phosphate + 2-Demethylmenaquinone 8 -> Glycerone-phosphate + 2-Demethylmenaquinol 8  (cytosol)

13. glycerol-3-phosphate dehydrogenase (menaquinone-8), EC 1.1.5.3
   Glycerol-3-phosphate + Menaquinone 8 -> Glycerone-phosphate + Menaquinol 8  (cytosol)

Subsystem: glycerol-3-phosphate to fumarate electron transfer